# Protein homeostasis > ubiquitin-proteasome system > ubiquitin-fold protein conjugation > ubiquitin conjugation (ubiquitylation) > ubiquitin-ligase E3 activities > RING-domain E3 ligase activities > E3 ubiquitin ligase (DA2)

Organism: Physcomitrium patens
Source: MapMan bin assignment (MapMan store resource 542)

Genes assigned to this bin (3):
- pp3c3_28300v3.1
- pp3c10_22920v3.1
- pp3c3_24920v3.1

Identifier: 19.2.2.1.4.3.6
Parent bin: Protein homeostasis > ubiquitin-proteasome system > ubiquitin-fold protein conjugation > ubiquitin conjugation (ubiquitylation) > ubiquitin-ligase E3 activities > RING-domain E3 ligase activities
